Glycerophospholipid metabolism in Encephalitozoon hellem (strain ATCC 50504)
Subsystem of Path2Models BMID000000142102, a genome-scale metabolic model of Encephalitozoon hellem (strain ATCC 50504). It holds 15 reactions and 9 genes.
The model assigns no subsystems; reactions are grouped by the KEGG pathway of their KEGG reaction, so a group may be only a fragment of its pathway. Arrows are two-way because the pipeline did not curate directions.

reaction | equation | compartment | EC | gene rule | PMID
CDP-diacylglycerol:myo-inositol 3-phosphatidyltransferase | H(+) + CMP + a 1-phosphatidyl-1D-myo-inositol ⇌ myo-inositol + a CDP-diacylglycerol | intracellular | 2.7.8.11 | EHEL_010880 | -
CTP:phosphatidate cytidyltransferase | H(+) + diphosphate(3-) + a CDP-diacylglycerol ⇌ H(+) + a 1,2-diacylglycerol-3-phosphate + CTP(3-) | intracellular | 2.7.7.41 | EHEL_051370 | -
Phosphatidylcholine phosphatidohydrolase | H(+) + a 1,2-diacylglycerol-3-phosphate + choline ⇌ a 1,2-diacyl-sn-glycero-3-phosphocholine + H2O | intracellular | 3.1.4.4 | EHEL_111060 | -
Phosphatidylethanolamine phosphatidohydrolase | H2O + sn-glycero-3-phosphoethanolamine zwitterion ⇌ a 1,2-diacylglycerol-3-phosphate + ethanolamine | intracellular | 3.1.4.4 | EHEL_111060 | -
ATP:ethanolamine O-phosphotransferase | H(+) + phosphoethanolamine + ADP ⇌ ethanolamine + ATP | intracellular | 2.7.1.82 | EHEL_031560 | -
CTP:ethanolamine-phosphate cytidylyltransferase | H(+) + diphosphate(3-) + CDP-ethanolamine(1-) ⇌ H(+) + phosphoethanolamine + CTP(3-) | intracellular | 2.7.7.14 | EHEL_110750 | -
CDP-diacylglycerol:sn-glycerol-3-phosphate 3-phosphatidyltransferase | H(+) + CMP + 3-(3-sn-phosphatidyl)-sn-glycerol 1-phosphate ⇌ a CDP-diacylglycerol + sn-glycerol 3-phosphate(2-) | intracellular | 2.7.8.5 | EHEL_110730 | -
sn-Glycerol-3-phosphate:NAD+ 2-oxidoreductase | H(+) + NADH(2-) + glycerone phosphate ⇌ sn-glycerol 3-phosphate(2-) + NAD(+) | intracellular | 1.1.1.261, 1.1.1.8, 1.1.1.94 | EHEL_050300 | -
sn-Glycerol-3-phosphate:(acceptor) 2-oxidoreductase | H(+) + sn-glycerol 3-phosphate(2-) + FAD ⇌ H(+) + FADH2 + glycerone phosphate | intracellular | 1.1.5.3, 1.1.99.5 | EHEL_100880 | -
ATP:choline phosphotransferase | H(+) + choline phosphate + ADP ⇌ ATP + choline | intracellular | 2.7.1.32 | EHEL_031560 | -
Phosphocholine phosphohydrolase | H2O + choline phosphate ⇌ phosphate + choline | intracellular | 2.7.7.15, 3.1.3.75 | EHEL_031560 | -
1-Acyl-sn-glycero-3-phosphoethanolamine aldehydohydrolase | H2O + 1-acyl-sn-glycero-3-phosphoethanolamine ⇌ H(+) + sn-glycero-3-phosphoethanolamine zwitterion + fatty acid anion | intracellular | 3.1.1.5 | EHEL_050120 | -
L-2-Lysophosphatidylethanolamine aldehydohydrolase | H2O + 2-acyl-sn-glycero-3-phosphoethanolamine ⇌ sn-glycero-3-phosphoethanolamine zwitterion + fatty acid anion | intracellular | 3.1.1.5 | EHEL_050120 | -
R02744 | H2O + 2-acylglycerophosphocholine ⇌ H(+) + L-alpha-glycerophosphocholine + fatty acid anion | intracellular | 3.1.1.5 | EHEL_050120 | -
1-Acyl-sn-glycero-3-phosphocholine acylhydrolase | H2O + 1-acylglycerophosphocholine ⇌ L-alpha-glycerophosphocholine + fatty acid anion | intracellular | 3.1.1.4, 3.1.1.5 | EHEL_050120 | -

Genes: EHEL_010880, EHEL_031560, EHEL_110750, EHEL_111060, EHEL_050300, EHEL_100880, EHEL_050120, EHEL_051370, EHEL_110730